Amino acid catabolism

Organism: Cynara cardunculus var. scolymus
Source: Plant Reactome R-CCD-5655124; GO: amino acid catabolic process (GO:0009063)

Inferred computationally, by protein orthology, from the curated rice pathway; names of forms and residue numbers follow that pathway's proteins.

Parent pathway: Amino acid metabolism
Child pathways:
- Asparagine degradation I
- Glutamate degradation
- Lysine degradation II
- Phenylalanine degradation III
- Threonine degradation
- tyrosine degradation I
- Proline degradation
- Valine degradation
- Cysteine degradation

Genes (sub-pathways included) (70): Ccrd_002064, Ccrd_002851, Ccrd_003135, Ccrd_003379, Ccrd_003850, Ccrd_003882, Ccrd_003892, Ccrd_004169, Ccrd_004565, Ccrd_004822, Ccrd_004918, Ccrd_005034, Ccrd_005360, Ccrd_005739, Ccrd_005994, Ccrd_006592, Ccrd_007270, Ccrd_007271, Ccrd_007624, Ccrd_009923, Ccrd_010241, Ccrd_010277, Ccrd_010279, Ccrd_010707, Ccrd_011364, Ccrd_011377, Ccrd_011539, Ccrd_012027, Ccrd_012206, Ccrd_012244, Ccrd_012253, Ccrd_012254, Ccrd_012320, Ccrd_012394, Ccrd_012648, Ccrd_012714, Ccrd_013045, Ccrd_013131, Ccrd_013251, Ccrd_013807, Ccrd_014942, Ccrd_015322, Ccrd_015465, Ccrd_016363, Ccrd_016392, Ccrd_016808, Ccrd_016816, Ccrd_017396, Ccrd_017397, Ccrd_017399, Ccrd_017400, Ccrd_017401, Ccrd_017402, Ccrd_017414, Ccrd_018240, Ccrd_018374, Ccrd_018824, Ccrd_019090, Ccrd_019427, Ccrd_019518, Ccrd_019526, Ccrd_020091, Ccrd_020418, Ccrd_021221, Ccrd_022474, Ccrd_023112, Ccrd_023475, Ccrd_024425, Ccrd_024707, Ccrd_026256